Transcriptional activity of SMAD2/SMAD3:SMAD4 heterotrimer

Organism: Danio rerio
Source: Reactome R-DRE-2173793; GO: DNA-templated transcription (GO:0006351)

Inferred computationally, by protein orthology, from the curated human pathway; names of forms and residue numbers follow that pathway's proteins.

PMID: 12150994, 16751101, 19135894, 10199400, 10531062, 18568018

Part of: Generic Transcription Pathway; Signaling by TGF-beta Receptor Complex
Child pathways:
- SMAD2/SMAD3:SMAD4 heterotrimer regulates transcription
- Downregulation of SMAD2/3:SMAD4 transcriptional activity

Members (sub-pathways included) (15): A0A0N4SUD2, E7F9R1, F1QQ43, mapk1, mapk3, rps27a, skia, skilb, smad2, smad3a, smad7, snw1, uba52, ubc, wwtr1